# Protein biosynthesis > ribosome biogenesis > large ribosomal subunit (LSU) > LSU processome > pre-60S ribosomal subunit nuclear assembly > PES-BOP1-WDR12 (PeBoW) complex > component PES

Organism: Zea mays
Source: MapMan bin assignment (MapMan store resource 537)

Genes assigned to this bin (2):
- LOC103643851 (uncharacterized LOC103643851)
- LOC100280505 (uncharacterized LOC100280505)

Identifier: 17.1.2.2.1.10.1
Parent bin: Protein biosynthesis > ribosome biogenesis > large ribosomal subunit (LSU) > LSU processome > pre-60S ribosomal subunit nuclear assembly > PES-BOP1-WDR12 (PeBoW) complex
